L-threonine biosynthesis in Shewanella algae

Class: Amino-acid biosynthesis. Proteins placed by automatic annotation (unreviewed entries).

Sub-pathway: L-threonine from L-aspartate
Step 1 of 5: aspartate kinase (EC 2.7.2.4). Genes: lysC_1 (NCTC10738_02465, A0A380A9G7), lysC_2 (NCTC10738_03126, A0A380BFX1)
  L-aspartate + ATP = 4-phospho-L-aspartate + ADP [RHEA:23776]
Step 1 of 5: aspartate kinase (EC 2.7.2.4); homoserine dehydrogenase (EC 1.1.1.3). Genes: metL (NCTC10738_02279, A0A380A5E4), thrA (NCTC10738_02930, A0A380BG42)
  L-aspartate + ATP = 4-phospho-L-aspartate + ADP [RHEA:23776]
  L-homoserine + NAD(+) = L-aspartate 4-semialdehyde + NADH + H(+) [RHEA:15757]
  L-homoserine + NADP(+) = L-aspartate 4-semialdehyde + NADPH + H(+) [RHEA:15761]
Step 2 of 5: aspartate-semialdehyde dehydrogenase (EC 1.2.1.11). Genes: asd2 (NCTC10738_04307, A0A380C1A9)
  L-aspartate 4-semialdehyde + phosphate + NADP(+) = 4-phospho-L-aspartate + NADPH + H(+) [RHEA:24284]
Step 4 of 5: homoserine kinase (EC 2.7.1.39). Genes: thrB (NCTC10738_02931, A0A380BF90)
  L-homoserine + ATP = O-phospho-L-homoserine + ADP + H(+) [RHEA:13985]
Step 5 of 5: threonine synthase (EC 4.2.3.1). Genes: thrC (NCTC10738_02932, A0A380BE27)
  O-phospho-L-homoserine + H2O = L-threonine + phosphate [RHEA:10840]
